Organism: Trifolium pratense
Source: MapMan bin assignment (PLAZA 5.0)

Component ALY (1):
TPR.G6092

Component LIN52-like (1):
TPR.G38537

Component TCX5/6 (3):
TPR.G10044, TPR.G1388, TPR.G23470

E2F-DP dimer (6):
TPR.G23561 TPR.G27184 TPR.G27186 TPR.G34547 TPR.G4664 TPR.G9630

MapMan bin: Cell cycle organisation > cell cycle control > regulation > MuvB/DREAM regulatory complexes
Identifier: 13.1.2.1
Parent bin: Cell cycle organisation > cell cycle control > regulation
Child terms with annotated genes: Cell cycle organisation > cell cycle control > regulation > MuvB/DREAM regulatory complexes > component ALY (1); Cell cycle organisation > cell cycle control > regulation > MuvB/DREAM regulatory complexes > component LIN52-like (1); Cell cycle organisation > cell cycle control > regulation > MuvB/DREAM regulatory complexes > component TCX5/6 (3); Cell cycle organisation > cell cycle control > regulation > MuvB/DREAM regulatory complexes > E2F-DP dimer (6)
